AGORA2 Anaerostipes hadrus ERR1022376: Butanoate metabolism
Organism: Anaerostipes hadrus ERR1022376
14 reactions and 12 genes.

1. 4-Hydroxybutanoate:NAD+ oxidoreductase (4HBNOX), EC 1.1.1.61
   4-Hydroxybutanoate + NAD+ <=> H+ + NADH + Succinic semialdehyde  (cytosol)

2. succinate-semialdehyde dehydrogenase (NAD), reversible (SSALxr), EC 1.2.1.16, 1.2.1.24
   H2O + NAD+ + Succinic semialdehyde <=> 2 H+ + NADH + Succinate  (cytosol)

3. succinate-semialdehyde dehydrogenase (NADP), reversible (SSALyr), EC 1.2.1.16
   H2O + NADP+ + Succinic semialdehyde <=> 2 H+ + NADPH + Succinate  (cytosol)

4. acetoacetyl-CoA reductase reversible (PHPB2i)
   Acetoacetyl-CoA + H+ + NADPH => (S)-3-hydroxybutanoyl-CoA(4-) + NADP+  (cytosol)
   Genes: ERR1022376.contigs.RAST.CDS.229 or ERR1022376.contigs.RAST.CDS.4803 or ERR1022376.contigs.RAST.CDS.2387

5. (S)-3-Hydroxybutanoyl-coa[c] 3-epimerase (3HBCOAE), EC 5.1.2.3
   (S)-3-hydroxybutanoyl-CoA(4-) <=> (R)-3-hydroxybutanoyl-CoA(4-)  (cytosol)

6. Vinylacetyl-CoA delta3-delta2-isomerase (3BTCOAI), EC 5.3.3.3
   3-Butenoyl-CoA <=> crotonoyl-CoA(4-)  (cytosol)

7. acyl-CoA dehydrogenase (butanoyl-CoA) (ACOAD1i)
   crotonoyl-CoA(4-) + H+ + NADH => Butanoyl-CoA + NAD+  (cytosol)
   Genes: ERR1022376.contigs.RAST.CDS.4208 or ERR1022376.contigs.RAST.CDS.5879 or ERR1022376.contigs.RAST.CDS.228 or ERR1022376.contigs.RAST.CDS.4804 or ERR1022376.contigs.RAST.CDS.4199 or ERR1022376.contigs.RAST.CDS.5781

8. Butyryl-CoA:acetate CoA-transferase (BTCOAACCOAT), EC 2.8.3.8
   Acetate + Butanoyl-CoA => Acetyl-CoA + Butyrate  (cytosol)

9. Acetyl-CoA:acetoacetyl-CoA transferase, reversible (ACACCTr), EC 2.8.3.8
   Acetoacetyl-CoA + Acetate <=> Acetoacetate + Acetyl-CoA  (cytosol)
   Genes: (ERR1022376.contigs.RAST.CDS.236 or ERR1022376.contigs.RAST.CDS.4201) and unknown gene

10. acetyl-CoA: 4-hydroxybutanoate CoA transferase (ACCOAT), EC 2.8.3.-
   4-Hydroxybutanoate + Acetyl-CoA <=> 4-Hydroxybutyryl-CoA + Acetate  (cytosol)

11. 3-hydroxybutyryl-CoA dehydratase (3HBCD), EC 4.2.1.55
   4-Hydroxybutyryl-CoA <=> 3-Butenoyl-CoA + H2O  (cytosol)

12. Butyrate kinase, reversible (BUTKr), EC 2.7.2.7
   ATP + Butyrate <=> ADP + Butanoyl phosphate  (cytosol)
   Genes: ERR1022376.contigs.RAST.CDS.1555

13. Conversion of crotonoyl-CoA to butyryl-CoA by Bcd-Etf complex (BTCOADH)
   crotonoyl-CoA(4-) + Oxidized ferredoxin + 2 H+ + 2 NADH <=> Butanoyl-CoA + Reduced ferredoxin + 2 NAD+  (cytosol)

14. Ferredoxin:NAD oxidoreductase, generating a proton motive force (FDNADOX_H), EC 1.18.1.3
   Reduced ferredoxin [cytosol] + NAD+ [cytosol] <=> Oxidized ferredoxin [cytosol] + H+ [extracellular space] + NADH [cytosol]

Genes: ERR1022376.contigs.RAST.CDS.236, ERR1022376.contigs.RAST.CDS.4201, ERR1022376.contigs.RAST.CDS.4208, ERR1022376.contigs.RAST.CDS.5879, ERR1022376.contigs.RAST.CDS.228, ERR1022376.contigs.RAST.CDS.4804, ERR1022376.contigs.RAST.CDS.4199, ERR1022376.contigs.RAST.CDS.5781, ERR1022376.contigs.RAST.CDS.1555, ERR1022376.contigs.RAST.CDS.229, ERR1022376.contigs.RAST.CDS.4803, ERR1022376.contigs.RAST.CDS.2387